Organism: Trifolium pratense
Source: RedcloverCyc enzyme list, placed on PMN pathways by enzyme name (computationally predicted pathway/genome database)

Reaction steps:
1. isoliquiritigenin => (2S)-liquiritigenin (EC 5.5.1.6)
   enzyme: Chalcone isomerase, encoded by TP57577_TGAC_V2_GENE6902, TP57577_TGAC_V2_GENE30359, TP57577_TGAC_V2_GENE30361, TP57577_TGAC_V2_GENE9913, TP57577_TGAC_V2_GENE16134, TP57577_TGAC_V2_GENE10384, TP57577_TGAC_V2_GENE10424, TP57577_TGAC_V2_GENE13059
2. (2S)-liquiritigenin + 2 NADPH + dioxygen => 2-hydroxyisoflavanone + 2 NADP+ + H2O (EC 1.14.13.-)
   enzyme: liquiritigenin,NADPH:oxygen oxidoreductase, encoded by TP57577_TGAC_V2_GENE8008, TP57577_TGAC_V2_GENE14926, TP57577_TGAC_V2_GENE14936, TP57577_TGAC_V2_GENE14945
3. 2-hydroxyisoflavanone => daidzein + H2O (EC 4.2.1.105)
   enzyme: 2-hydroxyisoflavanone dehydratase, encoded by TP57577_TGAC_V2_GENE37991, TP57577_TGAC_V2_GENE39649, TP57577_TGAC_V2_GENE38044, TP57577_TGAC_V2_GENE37986, TP57577_TGAC_V2_GENE1085, TP57577_TGAC_V2_GENE5502, TP57577_TGAC_V2_GENE5494, TP57577_TGAC_V2_GENE8795
4. daidzein + S-adenosyl-L-methionine => H+ + isoformononetin + S-adenosyl-L-homocysteine (EC 2.1.1.150)
   enzyme: Isoflavone 7-O-methyltransferase, encoded by TP57577_TGAC_V2_GENE30975, TP57577_TGAC_V2_GENE35920, TP57577_TGAC_V2_GENE35923, TP57577_TGAC_V2_GENE35924, TP57577_TGAC_V2_GENE19927, TP57577_TGAC_V2_GENE21989, TP57577_TGAC_V2_GENE10973, TP57577_TGAC_V2_GENE18424, TP57577_TGAC_V2_GENE14925, TP57577_TGAC_V2_GENE28341, TP57577_TGAC_V2_GENE14930, TP57577_TGAC_V2_GENE11995, TP57577_TGAC_V2_GENE14928, TP57577_TGAC_V2_GENE272, TP57577_TGAC_V2_GENE17436, TP57577_TGAC_V2_GENE10926, TP57577_TGAC_V2_GENE13627
5. isoliquiritigenin + S-adenosyl-L-methionine => 2'-O-methylisoliquiritigenin + S-adenosyl-L-homocysteine (EC 2.1.1.154)
   enzyme: isoliquiritigenin-2'-O-methyltransferase, encoded by TP57577_TGAC_V2_GENE436, TP57577_TGAC_V2_GENE10944, TP57577_TGAC_V2_GENE39379, TP57577_TGAC_V2_GENE8247, TP57577_TGAC_V2_GENE8248, TP57577_TGAC_V2_GENE31215, TP57577_TGAC_V2_GENE31216, TP57577_TGAC_V2_GENE3888, TP57577_TGAC_V2_GENE3864, TP57577_TGAC_V2_GENE33469, TP57577_TGAC_V2_GENE20604, TP57577_TGAC_V2_GENE8821

Genes (49): TP57577_TGAC_V2_GENE6902, TP57577_TGAC_V2_GENE30359, TP57577_TGAC_V2_GENE30361, TP57577_TGAC_V2_GENE9913, TP57577_TGAC_V2_GENE16134, TP57577_TGAC_V2_GENE10384, TP57577_TGAC_V2_GENE10424, TP57577_TGAC_V2_GENE13059, TP57577_TGAC_V2_GENE8008, TP57577_TGAC_V2_GENE14926, TP57577_TGAC_V2_GENE14936, TP57577_TGAC_V2_GENE14945, TP57577_TGAC_V2_GENE37991, TP57577_TGAC_V2_GENE39649, TP57577_TGAC_V2_GENE38044, TP57577_TGAC_V2_GENE37986, TP57577_TGAC_V2_GENE1085, TP57577_TGAC_V2_GENE5502, TP57577_TGAC_V2_GENE5494, TP57577_TGAC_V2_GENE8795, TP57577_TGAC_V2_GENE30975, TP57577_TGAC_V2_GENE35920, TP57577_TGAC_V2_GENE35923, TP57577_TGAC_V2_GENE35924, TP57577_TGAC_V2_GENE19927, TP57577_TGAC_V2_GENE21989, TP57577_TGAC_V2_GENE10973, TP57577_TGAC_V2_GENE18424, TP57577_TGAC_V2_GENE14925, TP57577_TGAC_V2_GENE28341, TP57577_TGAC_V2_GENE14930, TP57577_TGAC_V2_GENE11995, TP57577_TGAC_V2_GENE14928, TP57577_TGAC_V2_GENE272, TP57577_TGAC_V2_GENE17436, TP57577_TGAC_V2_GENE10926, TP57577_TGAC_V2_GENE13627, TP57577_TGAC_V2_GENE436, TP57577_TGAC_V2_GENE10944, TP57577_TGAC_V2_GENE39379, TP57577_TGAC_V2_GENE8247, TP57577_TGAC_V2_GENE8248, TP57577_TGAC_V2_GENE31215, TP57577_TGAC_V2_GENE31216, TP57577_TGAC_V2_GENE3888, TP57577_TGAC_V2_GENE3864, TP57577_TGAC_V2_GENE33469, TP57577_TGAC_V2_GENE20604, TP57577_TGAC_V2_GENE8821

The pathway described above is: isoflavonoid biosynthesis I

Identifier: PWY-2002
Pathway class: Isoflavonoid Phytoalexin Biosynthesis; Isoflavonoid Biosynthesis
Linked pathways: (2S)-liquiritigenin -> 6,7,4'-trihydroxyisoflavone biosynthesis; 2-hydroxyisoflavanone -> formononetin biosynthesis; daidzein -> daidzein conjugates interconversion; isoliquiritigenin -> flavonoid biosynthesis
Expected taxonomic range: Fabaceae
Evidence in the reference record: computational

Summary (from the reference record of this pathway):
Isoflavonoids comprise a large group of secondary metabolites involved in plant-pathogen and plant-animal chemical warfare. These compounds are also involved in establishing the symbiotic relationship between legumes and rhizobial bacteria. Isoflavonoids are restrictive distributed in the plant kingdom, being mostly biosynthesized in plants of the subfamily Papilionoideae of the Leguminosae. Much of the interest in these secondary metabolites is based upon the finding that isoflavones and related compounds can act as estrogens in humans. Consequently, those compounds have now been termed phytoestrogens. In view of their perceived chemopreventive activities against hormone-dependent cancers, cardiovascular disease, and postmenopausal ailments, isoflavonoids are considered as major targets for metabolic engineering.
